Organism: Aspergillus candidus. Proteins placed by automatic annotation (unreviewed entries).

Sub-pathway: betaine aldehyde from choline (monooxygenase route)
Step 1 of 1: choline monooxygenase (EC 1.14.15.7). Genes: BDW47DRAFT_117302 (A0A2I2FCB2), BDW47DRAFT_100509 (A0A2I2FKE5), BDW47DRAFT_56592 (A0A2I2FLY7)
  choline + 2 reduced [2Fe-2S]-[ferredoxin] + O2 + 2 H(+) = betaine aldehyde hydrate + 2 oxidized [2Fe-2S]-[ferredoxin] + H2O [RHEA:17769]

Pathway: betaine biosynthesis via choline pathway (amine and polyamine biosynthesis) in Aspergillus candidus.
